Organism: Listeria booriae. Proteins placed by automatic annotation (unreviewed entries).

Sub-pathway: L-serine from 3-phospho-D-glycerate
Step 1 of 3: phosphoglycerate dehydrogenase (EC 1.1.1.95); 2-oxoglutarate reductase (EC 1.1.1.399). Genes: EP57_05525 (A0A099WAX0)
  (2R)-3-phosphoglycerate + NAD(+) = 3-phosphooxypyruvate + NADH + H(+) [RHEA:12641]
  (R)-2-hydroxyglutarate + NAD(+) = 2-oxoglutarate + NADH + H(+) [RHEA:49612]
Step 2 of 3: phosphoserine transaminase (EC 2.6.1.52). Genes: serC (EP57_05520, A0A099WEG9)
  O-phospho-L-serine + 2-oxoglutarate = 3-phosphooxypyruvate + L-glutamate [RHEA:14329]
  4-(phosphooxy)-L-threonine + 2-oxoglutarate = (R)-3-hydroxy-2-oxo-4-phosphooxybutanoate + L-glutamate [RHEA:16573]

Pathway: L-serine biosynthesis (amino-acid biosynthesis) in Listeria booriae.
